FCERI mediated NF-kB activation

Organism: Dictyostelium discoideum
Source: Reactome R-DDI-2871837

Inferred computationally, by protein orthology, from the curated human pathway; names of forms and residue numbers follow that pathway's proteins.

Part of: Fc epsilon receptor (FCERI) signaling

References, PMID: 17182539, 17336609, 16432253

Steps (the source gives no order):

Reaction 1: Autophosphorylation of PKC-theta
p-Y90-PKC-theta:DAG [plasma membrane] + 4 ATP [cytosol] → p-5Y-PKC-theta:DAG [plasma membrane] + 4 ADP [cytosol]
Where:
  p-Y90-PKC-theta:DAG = complex of DAGs, Homologues of p-Y90-PRKCQ
  DAGs = diglyceride
  Homologues of p-Y90-PRKCQ = any of p-Y90-PRKCQ (pkbA), p-Y90-PRKCQ (DDB_G0288795)
  p-Y90-PRKCQ (pkbA): with O4'-phospho-L-tyrosine at 90
  p-Y90-PRKCQ (DDB_G0288795): with O4'-phospho-L-tyrosine at 90
  p-5Y-PKC-theta:DAG = complex of DAGs, Homologues of p-Y90,T219,T538,S676,S695-PRKCQ
  Homologues of p-Y90,T219,T538,S676,S695-PRKCQ = any of p-Y90,T219,T538,S676,S695-PRKCQ (pkbA), p-Y90,T219,T538,S676,S695-PRKCQ (DDB_G0288795)
  p-Y90,T219,T538,S676,S695-PRKCQ (pkbA): with O4'-phospho-L-tyrosine at 90, O-phospho-L-threonine at 219, O-phospho-L-threonine at 538, O-phospho-L-serine at 676, O-phospho-L-serine at 695
  p-Y90,T219,T538,S676,S695-PRKCQ (DDB_G0288795): with O4'-phospho-L-tyrosine at 90, O-phospho-L-threonine at 219, O-phospho-L-threonine at 538, O-phospho-L-serine at 676, O-phospho-L-serine at 695
References, PMID: 11772397, 16252004, 22798961

Reaction 2: Translocation of PKC theta to plasma membrane
Homologues of PRKCQ [cytosol] + DAGs [plasma membrane] → PKC-theta (open): DAG [plasma membrane]
Where:
  Homologues of PRKCQ = any of PRKCQ (pkbA), PRKCQ (DDB_G0288795)
  PKC-theta (open): DAG = complex of Homologues of PRKCQ, DAGs
References, PMID: 11358993, 12473184, 16978534, 17548359
Follows, from another pathway: Translocation of PDK1 to Plasma membrane (in Downstream TCR signaling)

Participating genes (2): DDB_G0288795, pkbA